Organism: Coffea canephora
Source: MapMan bin assignment (PLAZA 5.0)

Genes assigned to this bin (10):
Cc00_g18240, Cc04_g07740, Cc04_g01710, Cc09_g06630, Cc11_g13840, Cc06_g00350, Cc04_g07730, Cc06_g00360, Cc11_g10970, Cc02_g32110

MapMan bin: Solute transport > primary active transport > P-type ATPase superfamily > P4 family > phospholipid flippase complex > P4-type ATPase component ALA
Identifier: 24.1.2.4.1.1
Parent bin: Solute transport > primary active transport > P-type ATPase superfamily > P4 family > phospholipid flippase complex
